Organism: Solemya velum gill symbiont. Proteins placed by automatic annotation (unreviewed entries).

Other members. Genes: JV46_12450 (A0A0B0HA03), JV46_12370 (A0A0B0HDH4)

Pathway: poly-(R)-3-hydroxybutanoate biosynthesis (biopolymer metabolism) in Solemya velum gill symbiont.
